MapMan bin: Cytoskeleton organisation > actin and tubulin folding > Prefoldin co-chaperone complex > component PFD3
Species: Cenchrus purpureus
Database: MapMan bin assignment (PLAZA 5.0)
Identifier: 20.3.2.3
Parent bin: Cytoskeleton organisation > actin and tubulin folding > Prefoldin co-chaperone complex

Genes assigned to this bin (1):
- GWHGAORA014126
